A KEGG organism pathway
Organism: Candidatus Electronema aureum (Prokaryotes > Bacteria > Thermodesulfobacteriota > Electronema)
Derived from the reference map by orthology, which does not show that the pathway is active here.
Only part of this genome's gene assignments is listed here.

Reactions:
- L-Tyrosine => Iminoglycine. L-Tyrosine + S-Adenosyl-L-methionine + Reduced acceptor <=> Iminoglycine + 4-Cresol + 5'-Deoxyadenosine + L-Methionine + Acceptor (R10246, EC 4.1.99.19). Catalysed by 2-iminoacetate synthase: thiH (LDFHOB_11170).
- Aminoimidazole ribotide => 4-Amino-2-methyl-5-(phosphooxymethyl)pyrimidine. Aminoimidazole ribotide + S-Adenosyl-L-methionine <=> 4-Amino-2-methyl-5-(phosphooxymethyl)pyrimidine + 5'-Deoxyadenosine + L-Methionine + Formate + CO (R03472, EC 4.1.99.17). Catalysed by phosphomethylpyrimidine synthase: thiC (LDFHOB_11210).
- Thiamin monophosphate => Thiamin diphosphate. ATP + Thiamin monophosphate <=> ADP + Thiamin diphosphate (R00617, EC 2.7.4.16). Catalysed by thiamine-monophosphate kinase: thiL (LDFHOB_04910).
- D-Glyceraldehyde 3-phosphate + Pyruvate => 1-Deoxy-D-xylulose 5-phosphate. Pyruvate + D-Glyceraldehyde 3-phosphate <=> 1-Deoxy-D-xylulose 5-phosphate + CO2 (R05636, EC 2.2.1.7). Catalysed by 1-deoxy-D-xylulose-5-phosphate synthase: dxs (LDFHOB_10720).
- [Enzyme]-cysteine + L-Cysteine => [Enzyme]-S-sulfanylcysteine. [Enzyme]-cysteine + L-Cysteine <=> [Enzyme]-S-sulfanylcysteine + L-Alanine (R07460, EC 2.8.1.7). Catalysed by cysteine desulfurase: nifS (LDFHOB_08185).

Name of this pathway: Thiamine metabolism - Candidatus Electronema aureum
KEGG pathway eaq00730
Class: Metabolism > Metabolism of cofactors and vitamins
